Trehalose biosynthesis in Pengzhenrongella frigida

Class: Glycan biosynthesis. Proteins placed by automatic annotation (unreviewed entries).

Member: trehalose-phosphatase (EC 3.1.3.12). Genes: otsB (EUA98_09465, A0A4Q5N3N2)
  alpha,alpha-trehalose 6-phosphate + H2O = alpha,alpha-trehalose + phosphate [RHEA:23420]
Other members. Genes: treZ (EUA98_13675, A0A4Q5MXT3)
